GMP biosynthesis in Microbacterium ulmi

Class: Purine metabolism. Proteins placed by automatic annotation (unreviewed entries).

Sub-pathway: GMP from XMP (L-Gln route)
Step 1 of 1: GMP synthase (glutamine-hydrolyzing) (EC 6.3.5.2). Genes: guaA (HLA99_11840, A0A7Y2M203)
  XMP + L-glutamine + ATP + H2O = GMP + L-glutamate + AMP + diphosphate + 2 H(+) [RHEA:11680]
